FAD biosynthesis in Mycobacterium [tuberculosis] TKK-01-0051

Class: Cofactor biosynthesis. Proteins placed by automatic annotation (unreviewed entries).

Sub-pathway: FAD from FMN
Step 1 of 1: FAD synthase (EC 2.7.7.2); riboflavin kinase (EC 2.7.1.26). Genes: K875_02065 (A0A051U6I5)
  FMN + ATP + H(+) = FAD + diphosphate [RHEA:17237]
  riboflavin + ATP = FMN + ADP + H(+) [RHEA:14357]
